# Oocyte meiosis - Equus caballus (horse)
KEGG pathway ecb04114
Organism: Equus caballus (horse) (Eukaryotes > Animals > Mammals > Perissodactyla)
Projected from a reference pathway through KEGG orthologs, so not all of it need apply to this organism.
Class: Cellular Processes > Cell growth and death

During meiosis, a single round of DNA replication is followed by two rounds of chromosome segregation, called meiosis I and meiosis II. At meiosis I, homologous chromosomes recombine and then segregate to opposite poles, while the sister chromatids segregate from each other at meoisis II. In vertebrates, immature oocytes are arrested at the PI (prophase of meiosis I). The resumption of meiosis is stimulated by progesterone, which carries the oocyte through two consecutive M-phases (MI and MII) to a second arrest at MII. The key activity driving meiotic progression is the MPF (maturation-promoting factor), a heterodimer of CDC2 (cell division cycle 2 kinase) and cyclin B. In PI-arrested oocytes, MPF is initially inactive and is activated by the dual-specificity CDC25C phosphatase as the result of new synthesis of Mos induced by progesterone. MPF activation mediates the transition from the PI arrest to MI. The subsequent decrease in MPF levels, required to exit from MI into interkinesis, is induced by a negative feedback loop, where CDC2 brings about the activation of the APC (anaphase-promoting complex), which mediates destruction of cyclin B. Re-activation of MPF for MII requires re-accumulation of high levels of cyclin B as well as the inactivation of the APC by newly synthesized Emi2 and other components of the CSF (cytostatic factor), such as cyclin E or high levels of Mos. CSF antagonizes the ubiquitin ligase activity of the APC, preventing cyclin B destruction and meiotic exit until fertilization occurs. Fertilization triggers a transient increase in cytosolic free Ca2+, which leads to CSF inactivation and cyclin B destruction through the APC. Then eggs are released from MII into the first embryonic cell cycle.

Interactions and regulation (reference wiring, genes placed by orthology)
* INS activates IGF1R.
* IGF1 activates IGF1R.
* Progesterone is linked to PGR, AR and AURKA (relation type not given).
* AURKA activates CPEB4 group (CPEB4, CPEB3, CPEB1, CPEB2) by phosphorylation.
* PRKACB/PRKACA inhibits CDC25C by phosphorylation.
* CDC25C activates CDK1 by dephosphorylation.
* PLK1 activates CPEB4 group by phosphorylation.
* MOS activates MAP2K1 by phosphorylation.
* MOS inhibits PKMYT1 by phosphorylation.
* MAP2K1 activates MAPK1/MAPK3 by phosphorylation.
* MAPK1/MAPK3 activates RPS6KA2 group (RPS6KA2, RPS6KA1, RPS6KA3, RPS6KA6) by phosphorylation.
* RPS6KA2 group activates BUB1 by phosphorylation.
* RPS6KA2 group inhibits PKMYT1 by phosphorylation.
* PKMYT1 inhibits CDK1 by phosphorylation.
* BUB1 activates MAD2L1/MAD1L1/MAD2L2.
* BUB1 acts indirectly on SGO1.
* MAD2L1/MAD1L1/MAD2L2 inhibits ANAPC1 group (ANAPC1, ANAPC2, CDC27, ANAPC4, ANAPC5, CDC16, ANAPC7, CDC23, ANAPC10, ANAPC11, CDC26, ANAPC13, ANAPC15, ANAPC16, 111767487 [APC1], 111768045 [APC1]) by phosphorylation.
* SGO1 binds the complex of PPP2R5B group (PPP2R5B, PPP2R5E, PPP2R5A, PPP2R5D, PPP2R5C) + PPP2R1A/PPP2R1B/PPP2CB.
* The complex of PPP2R5B group + PPP2R1A/PPP2R1B/PPP2CB activates REC8.
* The complex of SPDYA group (SPDYA, SPDYC, 100061360 [SPDY], 100061391 [SPDY], 102150719 [SPDY], 111768043 [SPDY], 111768044 [SPDY]) + CDK1 activates CDC25C by phosphorylation.
* CDK2 activates CDC25C by phosphorylation.
* CALML4 group (CALML4, CALML5, CALM1, CALML6, CALM3, CALM2, 100070422 [CALM]) activates PPP3CC group (PPP3CC, PPP3CA, PPP3CB, PPP3R1, PPP3R2) and CAMK2G group (CAMK2G, CAMK2A, CAMK2D, CAMK2B).
* PPP3CC group activates the complex of ANAPC1 group + CDC20 by dephosphorylation.
* The complex of ANAPC1 group + CDC20 inhibits PTTG1 and CCNB1 by ubiquitination.
* PTTG1 inhibits ESPL1.
* ESPL1 inhibits REC8.
* CAMK2G group inhibits CDC25C by phosphorylation.
* The complex of RBX1/CUL1/SKP1 + FBXW11/BTRC inhibits FBXO5.
* FBXO5 inhibits CDC20.
* YWHAZ group (YWHAZ, YWHAB, YWHAQ, YWHAE, YWHAG, YWHAH) dissociates from CDC25C.
* MAPK12 group (MAPK12, MAPK11, MAPK14, MAPK13) activates CDC25C by phosphorylation.
* PPP1CC/PPP1CA/PPP1CB activates CDC25C by dephosphorylation.
* The complex of CCNE1/CCNE2 + CDK2 inhibits ANAPC1 group by phosphorylation.
* The complex of ANAPC1 group + CDC20 inhibits CCNB2 by ubiquitination.
* The complex of CDK1 + CCNB2 activates SLK, CDC25C and CPEB4 group by phosphorylation.
* SLK activates PLK1 by phosphorylation.
* PLK1 activates CDC25C by phosphorylation.
* The complex of ANAPC1 group + CDC20 inhibits CCNB2 and PTTG1 by ubiquitination.

Genes
* PGR (100033883): progesterone receptor [K08556]
* AR (100033980): androgen receptor [K08557]
* IGF1 (100034198): insulin-like growth factor I precursor [K05459]
* CCNB1 (100050093): G2/mitotic-specific cyclin-B1 [K05868]
* AURKA (100050161): aurora kinase A isoform X1 [K11481; EC 2.7.11.1]
* RPS6KA2 (100050176): ribosomal protein S6 kinase alpha-2 isoform X1 [K04373; EC 2.7.11.1]
* PPP2R5B (100050735): serine/threonine-protein phosphatase 2A 56 kDa regulatory subunit beta isoform isoform X1 [K11584]
* MAD2L2 (100051122): mitotic spindle assembly checkpoint protein MAD2B isoform X1 [K13728]
* CUL1 (100051217): cullin-1 [K03347]
* ADCY6 (100051295): adenylate cyclase type 6 isoform X2 [K08046; EC 4.6.1.1]
* CDK2 (100051790): cyclin-dependent kinase 2 isoform X2 [K02206; EC 2.7.11.22]
* ANAPC1 (100051869): anaphase-promoting complex subunit 1 isoform X1 [K03348]
* SGO1 (100051935): shugoshin 1 isoform X2 [K11580]
* PPP2R5E (100051948): serine/threonine-protein phosphatase 2A 56 kDa regulatory subunit epsilon isoform isoform X1 [K11584]
* SMC1B (100052492): structural maintenance of chromosomes protein 1B isoform X1 [K06636]
* CALML4 (100052798): calmodulin-like protein 4 isoform X2 [K02183]
* ITPR1 (100052808): inositol 1,4,5-trisphosphate receptor type 1 isoform X1 [K04958]
* PRKACB (100052828): cAMP-dependent protein kinase catalytic subunit beta isoform X1 [K04345; EC 2.7.11.11]
* ITPR3 (100053019): inositol 1,4,5-trisphosphate receptor type 3 isoform X1 [K04960]
* ANAPC13 (100053101): anaphase-promoting complex subunit 13 [K12456]
* CDC26 (100053266): anaphase-promoting complex subunit CDC26 isoform X1 [K03359]
* CDC20 (100053348): cell division cycle protein 20 homolog [K03363]
* CCNE1 (100053882): G1/S-specific cyclin-E1 [K06626]
* ADCY4 (100054305): adenylate cyclase type 4 isoform X1 [K08044; EC 4.6.1.1]
* CCNB2 (100054413): G2/mitotic-specific cyclin-B2 [K21770]
* PPP2R5A (100054440): serine/threonine-protein phosphatase 2A 56 kDa regulatory subunit alpha isoform [K11584]
* CDC27 (100054552): cell division cycle protein 27 homolog isoform X6 [K03350]
* REC8 (100054815): meiotic recombination protein REC8 homolog isoform X1 [K13054]
* SPDYA (100054830): speedy protein A isoform X3 [K08694]
* PPP2R5D (100054880): serine/threonine-protein phosphatase 2A 56 kDa regulatory subunit delta isoform [K11584]
* PPP2R5C (100054977): serine/threonine-protein phosphatase 2A 56 kDa regulatory subunit gamma isoform isoform X6 [K11584]
* ANAPC11 (100055053): anaphase-promoting complex subunit 11 [K03358]
* CCNE2 (100055302): G1/S-specific cyclin-E2 isoform X1 [K06626]
* RBX1 (100055581): E3 ubiquitin-protein ligase RBX1 isoform X1 [K03868; EC 2.3.2.32]
* IGF1R (100055698): insulin-like growth factor 1 receptor [K05087; EC 2.7.10.1]
* ADCY3 (100055961): adenylate cyclase type 3 [K08043; EC 4.6.1.1]
* YWHAZ (100056060): 14-3-3 protein zeta/delta [K16197]
* YWHAB (100056084): 14-3-3 protein beta/alpha [K16197]
* MAPK12 (100056239): mitogen-activated protein kinase 12 [K04441; EC 2.7.11.24]
* MAPK11 (100056278): mitogen-activated protein kinase 11 isoform X1 [K04441; EC 2.7.11.24]
* YWHAQ (100057123): 14-3-3 protein theta [K16197]
* CALML5 (100057133): calmodulin-like protein 5 [K02183]
* RPS6KA1 (100057166): ribosomal protein S6 kinase alpha-1 isoform X1 [K04373; EC 2.7.11.1]
* PPP3CC (100057357): serine/threonine-protein phosphatase 2B catalytic subunit gamma isoform isoform X1 [K04348; EC 3.1.3.16]
* MAPK1 (100057701): mitogen-activated protein kinase 1 isoform X2 [K04371; EC 2.7.11.24]
* ADCY8 (100057796): adenylate cyclase type 8 isoform X1 [K08048; EC 4.6.1.1]
* PPP1CC (100058160): serine/threonine-protein phosphatase PP1-gamma catalytic subunit [K06269; EC 3.1.3.16]
* ANAPC7 (100058376): anaphase-promoting complex subunit 7 isoform X1 [K03354]
* ANAPC5 (100058548): anaphase-promoting complex subunit 5 [K03352]
* ADCY7 (100058891): adenylate cyclase type 7 isoform X1 [K08047; EC 4.6.1.1]
* MAD1L1 (100058904): mitotic spindle assembly checkpoint protein MAD1 isoform X1 [K06679]
* RPS6KA3 (100058911): ribosomal protein S6 kinase alpha-3 isoform X1 [K04373; EC 2.7.11.1]
* CPEB4 (100058918): cytoplasmic polyadenylation element-binding protein 4 isoform X1 [K02602]
* PPP1CA (100059233): serine/threonine-protein phosphatase PP1-alpha catalytic subunit [K06269; EC 3.1.3.16]
* SMC3 (100059335): structural maintenance of chromosomes protein 3 [K06669]
* SLK (100059564): STE20-like serine/threonine-protein kinase isoform X1 [K08836; EC 2.7.11.1]
* PTTG1 (100059640): securin isoform X1 [K06635]
* YWHAG (100059731): 14-3-3 protein gamma [K16198]
* ANAPC2 (100059767): anaphase-promoting complex subunit 2 [K03349]
* YWHAE (100059962): 14-3-3 protein epsilon isoform X1 [K06630]
* 100061360: speedy [K08694]
* 100061391: speedy [K08694]
* SMC1A (100061736): structural maintenance of chromosomes protein 1A isoform X1 [K06636]
* PPP3R1 (100061874): calcineurin subunit B type 1 [K06268]
* CPEB3 (100061932): cytoplasmic polyadenylation element-binding protein 3 isoform X1 [K02602]
* PPP2CB (100062224): serine/threonine-protein phosphatase 2A catalytic subunit beta isoform [K04382; EC 3.1.3.16]
* CDC25C (100062352): M-phase inducer phosphatase 3 isoform X3 [K05867; EC 3.1.3.48]
* PPP2R1A (100062627): serine/threonine-protein phosphatase 2A 65 kDa regulatory subunit A alpha isoform [K03456]
* FBXO5 (100062649): F-box only protein 5 isoform X1 [K10292]
* CALM1 (100062752): calmodulin-1 [K02183]
* ANAPC10 (100062837): anaphase-promoting complex subunit 10 isoform X1 [K03357]
* YWHAH (100062878): 14-3-3 protein eta [K16198]
* SKP1 (100062946): S-phase kinase-associated protein 1 [K03094]
* MAPK14 (100063532): mitogen-activated protein kinase 14 isoform X1 [K04441; EC 2.7.11.24]
* ESPL1 (100063779): separin [K02365; EC 3.4.22.49]
* BUB1 (100064049): mitotic checkpoint serine/threonine-protein kinase BUB1 [K02178; EC 2.7.11.1]
* CAMK2G (100064138): calcium/calmodulin-dependent protein kinase type II subunit gamma isoform X13 [K04515; EC 2.7.11.17]
* PRKACA (100064302): cAMP-dependent protein kinase catalytic subunit alpha isoform X3 [K04345; EC 2.7.11.11]
* CALML6 (100064482): LOW QUALITY PROTEIN: calmodulin-like protein 6 [K02183]
* ITPR2 (100064557): inositol 1,4,5-trisphosphate receptor type 2 isoform X1 [K04959]
* ADCY1 (100065563): adenylate cyclase type 1 [K08041; EC 4.6.1.1]
* MAP2K1 (100065996): dual specificity mitogen-activated protein kinase kinase 1 isoform X2 [K04368; EC 2.7.12.2]
* ADCY9 (100066046): adenylate cyclase type 9 [K08049; EC 4.6.1.1]
* ANAPC15 (100066106): anaphase-promoting complex subunit 15 isoform X2 [K25228]
* MAPK3 (100066173): mitogen-activated protein kinase 3 [K04371; EC 2.7.11.24]
* ANAPC4 (100067388): anaphase-promoting complex subunit 4 isoform X1 [K03351]
* PPP3CA (100067434): serine/threonine-protein phosphatase 2B catalytic subunit alpha isoform isoform X4 [K04348; EC 3.1.3.16]
* PLCZ1 (100067798): 1-phosphatidylinositol 4,5-bisphosphate phosphodiesterase zeta-1 isoform X1 [K05861; EC 3.1.4.11]
* MOS (100067929): proto-oncogene serine/threonine-protein kinase mos [K04367; EC 2.7.11.1]
* PLK1 (100068388): serine/threonine-protein kinase PLK1 [K06631; EC 2.7.11.21]
* CPEB1 (100068411): cytoplasmic polyadenylation element-binding protein 1 isoform X1 [K02602]
* PKMYT1 (100068871): membrane-associated tyrosine- and threonine-specific cdc2-inhibitory kinase isoform X1 [K06633; EC 2.7.11.1]
* CPEB2 (100069076): LOW QUALITY PROTEIN: cytoplasmic polyadenylation element-binding protein 2 [K02602]
* CDC16 (100069285): cell division cycle protein 16 homolog isoform X1 [K03353]
* FBXW11 (100069972): F-box/WD repeat-containing protein 11 isoform X3 [K03362]
* BTRC (100070200): F-box/WD repeat-containing protein 1A isoform X1 [K03362]
* PPP2R1B (100070408): serine/threonine-protein phosphatase 2A 65 kDa regulatory subunit A beta isoform isoform X1 [K03456]
* 100070422: calmodulin-like protein 3 [K02183]
* ADCY5 (100070498): adenylate cyclase type 5 [K08045; EC 4.6.1.1]
* PPP1CB (100071067): serine/threonine-protein phosphatase PP1-beta catalytic subunit [K06269; EC 3.1.3.16]
* CALM3 (100071150): calmodulin-3 [K02183]
* ADCY2 (100071337): adenylate cyclase type 2 isoform X1 [K08042; EC 4.6.1.1]
* CAMK2A (100071654): calcium/calmodulin-dependent protein kinase type II subunit alpha isoform X1 [K04515; EC 2.7.11.17]
* CDK1 (100072299): cyclin-dependent kinase 1 [K02087; EC 2.7.11.22, 2.7.11.23]
* MAD2L1 (100072353): mitotic spindle assembly checkpoint protein MAD2A isoform X1 [K02537]
* RPS6KA6 (100072397): ribosomal protein S6 kinase alpha-6 isoform X1 [K04373; EC 2.7.11.1]
* CDC23 (100072599): cell division cycle protein 23 homolog [K03355]
* CAMK2D (100072618): calcium/calmodulin-dependent protein kinase type II subunit delta isoform X6 [K04515; EC 2.7.11.17]
* ANAPC16 (100072806): anaphase-promoting complex subunit 16 isoform X2 [K25229]
* PPP3CB (100072862): serine/threonine-protein phosphatase 2B catalytic subunit beta isoform isoform X1 [K04348; EC 3.1.3.16]
* CAMK2B (100146368): calcium/calmodulin-dependent protein kinase type II subunit beta isoform X1 [K04515; EC 2.7.11.17]
* CALM2 (100629145): calmodulin-2 [K02183]
* SPDYC (102147634): speedy protein C isoform X1 [K08694]
* PPP3R2 (102148270): calcineurin subunit B type 2 [K06268]
* 102150719: speedy [K08694]
* MAPK13 (106782258): mitogen-activated protein kinase 13 [K04441; EC 2.7.11.24]
* 111767487: anaphase-promoting complex subunit 1 isoform X1 [K03348]
* 111767502: 1-phosphatidylinositol 4,5-bisphosphate phosphodiesterase zeta-1-like isoform X1 [K05861; EC 3.1.4.11]
* 111768043: speedy [K08694]
* 111768044: speedy [K08694]
* 111768045: anaphase-promoting complex subunit 1 isoform X1 [K03348]
* INS (111776000): insulin [K04526]

Compounds on the reference map, across all species
Calcium cation; Progesterone; 3',5'-Cyclic AMP; D-myo-Inositol 1,4,5-trisphosphate

Related pathways
* MAPK signaling pathway; Ubiquitin mediated proteolysis; Progesterone-mediated oocyte maturation

References
* Haccard O and Jessus C. Oocyte maturation, Mos and cyclins--a matter of synthesis: two functionally redundant ways to induce meiotic maturation. Cell Cycle 5:1152-9 (2006) doi:10.4161/cc.5.11.2800
* Crane R et al. Aurora A, meiosis and mitosis. Biol Cell 96:215-29 (2004) doi:10.1016/j.biolcel.2003.09.008
* Perdiguero E and Nebreda AR. Regulation of Cdc25C activity during the meiotic G2/M transition. Cell Cycle 3:733-7 (2004) doi:10.4161/cc.3.6.906
* Perry JA and Kornbluth S. Cdc25 and Wee1: analogous opposites? Cell Div 2:12 (2007) doi:10.1186/1747-1028-2-12
* Jessus C and Ozon R. How does Xenopus oocyte acquire its competence to undergo meiotic maturation? Biol Cell 96:187-92 (2004) doi:10.1016/j.biolcel.2003.12.007
* Revenkova E and Jessberger R. Shaping meiotic prophase chromosomes: cohesins and synaptonemal complex proteins. Chromosoma 115:235-40 (2006) doi:10.1007/s00412-006-0060-x
* Belloc E et al. Sequential waves of polyadenylation and deadenylation define a translation circuit that drives meiotic progression. Biochem Soc Trans 36:665-70 (2008) doi:10.1042/BST0360665
* Pesin JA and Orr-Weaver TL. Regulation of APC/C activators in mitosis and meiosis. Annu Rev Cell Dev Biol 24:475-99 (2008) doi:10.1146/annurev.cellbio.041408.115949
* Tang W et al. Cdc2 and Mos regulate Emi2 stability to promote the meiosis I-meiosis II transition. Mol Biol Cell 19:3536-43 (2008) doi:10.1091/mbc.E08-04-0417
* Wu JQ and Kornbluth S. Across the meiotic divide - CSF activity in the post-Emi2/XErp1 era. J Cell Sci 121:3509-14 (2008) doi:10.1242/jcs.036855
* Schmidt A et al. Cytostatic factor: an activity that puts the cell cycle on hold. J Cell Sci 119:1213-8 (2006) doi:10.1242/jcs.02919
* Vogt E et al. Spindle formation, chromosome segregation and the spindle checkpoint in mammalian oocytes and susceptibility to meiotic error. Mutat Res 651:14-29 (2008) doi:10.1016/j.mrgentox.2007.10.015
* Perry AC and Verlhac MH. Second meiotic arrest and exit in frogs and mice. EMBO Rep 9:246-51 (2008) doi:10.1038/embor.2008.22
* Tunquist BJ et al. Spindle checkpoint proteins Mad1 and Mad2 are required for cytostatic factor-mediated metaphase arrest. J Cell Biol 163:1231-42 (2003) doi:10.1083/jcb.200306153
* Hutchins JR et al. Regulation of Cdc2/cyclin B activation in Xenopus egg extracts via inhibitory phosphorylation of Cdc25C phosphatase by Ca(2+)/calmodulin-dependent protein [corrected] kinase II. Mol Biol Cell 14:4003-14 (2003) doi:10.1091/mbc.E03-02-0061
